Protein export - Leuconostoc citreum
KEGG pathway lci03060
Organism: Leuconostoc citreum (Prokaryotes > Bacteria > Bacilli > Leuconostoc)
Projected from a reference pathway through KEGG orthologs, so not all of it need apply to this organism.
Class: Genetic Information Processing > Folding, sorting and degradation

The protein export is the active transport of proteins from the cytoplasm to the exterior of the cell, or to the periplasmic compartment in Gram-negative bacteria. The sec dependent pathway is the general protein export system that transports newly synthesized proteins into or across the cell membrane. The translocation channel is formed from a conserved trimeric membrane protein complex, called the Sec61/SecY complex. The twin-arginine translocation (Tat) pathway is another protein transport system that transports folded proteins in bacteria, archaea, and chloroplasts. Many Tat systems comprise three functionally different membrane proteins, TatA, TatB, and TatC, but TatA and TatE seem to have overlapping functions, with TatA having by far the more important role.

Genes
- secY (LCK_01576): Preprotein translocase subunit SecY [K03076]
- secE (LCK_01526): Treprotein translocase, SecE subunit [K03073]
- secG (LCK_00406): Preprotein translocase, SecG subunit [K03075]
- yajC (LCK_00371): Preprotein translocase, YajC subunit [K03210]
- LCK_00404: Preprotein translocase subunit YidC [K03217]
- LCK_01709: Preprotein translocase subunit YidC [K03217]
- secA (LCK_01608): preprotein translocase, SecA subunit [K03070; EC 7.4.2.8]
- ffh (LCK_01290): Signal recognition particle protein [K03106; EC 3.6.5.4]
- ftsY (LCK_01292): Signal recognition particle-docking protein FtsY [K03110]
- sip3 (LCK_01003): Signal peptidase I [K03100; EC 3.4.21.89]
